# RNA biosynthesis > RNA polymerase II-dependent transcription > transcription termination > R-loop removal

Organism: Actinidia chinensis
Source: MapMan bin assignment (PLAZA 5.0)

RNA biosynthesis > RNA polymerase II-dependent transcription > transcription termination > R-loop removal > R-loop reader protein (ALBA1/2) (7):
- Actinidia22356
- Actinidia40463
- Actinidia13246
- Actinidia12138
- Actinidia15787
- Actinidia21997
- Actinidia08806

RNA biosynthesis > RNA polymerase II-dependent transcription > transcription termination > R-loop removal > ribonuclease (RNH1) (2):
Actinidia33972, Actinidia08180

RNA biosynthesis > RNA polymerase II-dependent transcription > transcription termination > R-loop removal > type-1A topoisomerase (TOP3b) (1):
- Actinidia35818

RNA biosynthesis > RNA polymerase II-dependent transcription > transcription termination > R-loop removal > plastidial DNA:RNA hybrid helicase (RHON1) (4):
- Actinidia09543
- Actinidia30161
- Actinidia07301
- Actinidia37514

Identifier: 15.3.6.2
Parent bin: RNA biosynthesis > RNA polymerase II-dependent transcription > transcription termination
Child terms with annotated genes: RNA biosynthesis > RNA polymerase II-dependent transcription > transcription termination > R-loop removal > R-loop reader protein (ALBA1/2) (7); RNA biosynthesis > RNA polymerase II-dependent transcription > transcription termination > R-loop removal > ribonuclease (RNH1) (2); RNA biosynthesis > RNA polymerase II-dependent transcription > transcription termination > R-loop removal > type-1A topoisomerase (TOP3b) (1); RNA biosynthesis > RNA polymerase II-dependent transcription > transcription termination > R-loop removal > plastidial DNA:RNA hybrid helicase (RHON1) (4)
